Transport, extracellular in Clostridium ihumii AP5
Subsystem of AGORA2 Clostridium ihumii AP5, a genome-scale metabolic model of Clostridium ihumii AP5, version 2.01. It holds 129 reactions and 104 genes.

reaction | equation | compartment | EC | gene rule | PMID
12DGR180ti: 1,2 diacylglycerol transport (extracellular to cytoplasm, n-C18:0) | 1,2-Diacyl-sn-glycerol (dioctadecanoyl, n-C18:0) [extracellular space] => 1,2-Diacyl-sn-glycerol (dioctadecanoyl, n-C18:0) [cytosol] | several | - | - | -
ACACt2: Acetoacetate Transport via Proton Symport | Acetoacetate [extracellular space] + H+ [extracellular space] <=> Acetoacetate [cytosol] + H+ [cytosol] | several | - | BN346_RS04930 | -
ACALDt: Acetaldehyde Reversible Transport | Acetaldehyde [extracellular space] <=> Acetaldehyde [cytosol] | several | - | - | -
ACGApts: N-Acetyl-D-glucosamine transport via PEP:Pyr PTS | N-acetyl-D-glucosamine [extracellular space] + Phosphoenolpyruvate [cytosol] => N-acetyl-D-glucosamine 6-phosphate(2-) [cytosol] + Pyruvate [cytosol] | several | 2.7.1.69 | unknown genes and BN346_RS01620 | -
ACtr: acetate transporter | Acetate [extracellular space] <=> Acetate [cytosol] | several | - | - | -
ADNCNT3tc: Adenosine Transport Cnt3 | Adenosine [extracellular space] + H+ [extracellular space] <=> Adenosine [cytosol] + H+ [cytosol] | several | - | BN346_RS11385 | -
ADOCBLabc: Adenosylcobalamin transport via ABC system | Adenosylcobalamin [extracellular space] + ATP [cytosol] + H2O [cytosol] => Adenosylcobalamin [cytosol] + ADP [cytosol] + H+ [cytosol] + phosphate [cytosol] | several | - | (BN346_RS07185 or BN346_RS06125 or BN346_RS15590) and (BN346_RS06130 or BN346_RS15585 or BN346_RS07190) and (BN346_RS06120 or BN346_RS15595 or BN346_RS02615 or BN346_RS07180) | -
ALAASPabc: L-alanyl-L-aspartate transport via ABC system | L-alanyl-L-aspartate [extracellular space] + ATP [cytosol] + H2O [cytosol] => ADP [cytosol] + L-alanyl-L-aspartate [cytosol] + H+ [cytosol] + phosphate [cytosol] | several | - | (BN346_RS09135 or BN346_RS09825 or BN346_RS07995 or BN346_RS16950 or BN346_RS08000 or BN346_RS09295) or (BN346_RS14890 or BN346_RS16940 or BN346_RS00945 or BN346_RS08005 or BN346_RS09815) or (BN346_RS16945 or BN346_RS09820) or (BN346_RS16955 or BN346_RS16970 or BN346_RS09805 or BN346_RS14880 or BN346_RS16960 or BN346_RS17220 or BN346_RS16930 or BN346_RS16965 or BN346_RS09275 or BN346_RS08015) | -
ALAGLNabc: L-alanyl-L-glutamine transport via ABC system | L-alanyl-L-glutamine [extracellular space] + ATP [cytosol] + H2O [cytosol] => ADP [cytosol] + L-alanyl-L-glutamine [cytosol] + H+ [cytosol] + phosphate [cytosol] | several | - | (BN346_RS09295 or BN346_RS08000 or BN346_RS16950 or BN346_RS09825 or BN346_RS07995 or BN346_RS09135) or (BN346_RS09815 or BN346_RS08005 or BN346_RS00945 or BN346_RS16940 or BN346_RS14890) or (BN346_RS09820 or BN346_RS16945) or (BN346_RS16970 or BN346_RS16955 or BN346_RS16960 or BN346_RS14880 or BN346_RS09805 or BN346_RS16930 or BN346_RS16965 or BN346_RS17220 or BN346_RS08015 or BN346_RS09275) | -
ALAGLUabc: L-alanyl-L-glutamate transport via ABC system | L-alanyl-L-glutamate [extracellular space] + ATP [cytosol] + H2O [cytosol] => ADP [cytosol] + L-alanyl-L-glutamate [cytosol] + H+ [cytosol] + phosphate [cytosol] | several | - | (BN346_RS09135 or BN346_RS16950 or BN346_RS09825 or BN346_RS07995 or BN346_RS08000 or BN346_RS09295) or (BN346_RS16940 or BN346_RS14890 or BN346_RS00945 or BN346_RS08005 or BN346_RS09815) or (BN346_RS16945 or BN346_RS09820) or (BN346_RS16955 or BN346_RS16970 or BN346_RS16960 or BN346_RS14880 or BN346_RS09805 or BN346_RS16965 or BN346_RS16930 or BN346_RS17220 or BN346_RS08015 or BN346_RS09275) | -
ALAGLYabc: L-alanylglycine transport via ABC system | L-alanylglycine [extracellular space] + ATP [cytosol] + H2O [cytosol] => ADP [cytosol] + L-alanylglycine [cytosol] + H+ [cytosol] + phosphate [cytosol] | several | - | (BN346_RS08000 or BN346_RS09295 or BN346_RS09135 or BN346_RS09825 or BN346_RS07995 or BN346_RS16950) or (BN346_RS09815 or BN346_RS16940 or BN346_RS14890 or BN346_RS08005 or BN346_RS00945) or (BN346_RS09820 or BN346_RS16945) or (BN346_RS09805 or BN346_RS14880 or BN346_RS16960 or BN346_RS16970 or BN346_RS16955 or BN346_RS09275 or BN346_RS08015 or BN346_RS17220 or BN346_RS16930 or BN346_RS16965) | -
ALAHISabc: L-alanyl-L-histidine transport via ABC system | L-alanyl-L-histidine [extracellular space] + ATP [cytosol] + H2O [cytosol] => ADP [cytosol] + L-alanyl-L-histidine [cytosol] + H+ [cytosol] + phosphate [cytosol] | several | - | (BN346_RS09135 or BN346_RS16950 or BN346_RS09825 or BN346_RS07995 or BN346_RS08000 or BN346_RS09295) or (BN346_RS00945 or BN346_RS08005 or BN346_RS14890 or BN346_RS16940 or BN346_RS09815) or (BN346_RS09820 or BN346_RS16945) or (BN346_RS16965 or BN346_RS16930 or BN346_RS17220 or BN346_RS08015 or BN346_RS09275 or BN346_RS16970 or BN346_RS16955 or BN346_RS14880 or BN346_RS16960 or BN346_RS09805) | -
ALALEUabc: L-alanyl-L-leucine transport via ABC system | L-alanyl-L-leucine [extracellular space] + ATP [cytosol] + H2O [cytosol] => ADP [cytosol] + L-alanyl-L-leucine [cytosol] + H+ [cytosol] + phosphate [cytosol] | several | - | (BN346_RS08000 or BN346_RS09295 or BN346_RS09135 or BN346_RS16950 or BN346_RS07995 or BN346_RS09825) or (BN346_RS08005 or BN346_RS00945 or BN346_RS16940 or BN346_RS14890 or BN346_RS09815) or (BN346_RS09820 or BN346_RS16945) or (BN346_RS08015 or BN346_RS09275 or BN346_RS16930 or BN346_RS16965 or BN346_RS17220 or BN346_RS16960 or BN346_RS14880 or BN346_RS09805 or BN346_RS16955 or BN346_RS16970) | -
ALATHRabc: L-alanyl-L-threonine transport via ABC system | L-alanyl-L-threonine [extracellular space] + ATP [cytosol] + H2O [cytosol] => ADP [cytosol] + L-alanyl-L-threonine [cytosol] + H+ [cytosol] + phosphate [cytosol] | several | - | (BN346_RS09295 or BN346_RS08000 or BN346_RS09825 or BN346_RS07995 or BN346_RS16950 or BN346_RS09135) or (BN346_RS09815 or BN346_RS08005 or BN346_RS00945 or BN346_RS14890 or BN346_RS16940) or (BN346_RS09820 or BN346_RS16945) or (BN346_RS09275 or BN346_RS08015 or BN346_RS17220 or BN346_RS16965 or BN346_RS16930 or BN346_RS09805 or BN346_RS16960 or BN346_RS14880 or BN346_RS16970 or BN346_RS16955) | -
ALAt2r: L-Alanine Reversible Transport via Proton Symport | L-alanine [extracellular space] + H+ [extracellular space] <=> L-alanine [cytosol] + H+ [cytosol] | several | - | BN346_RS15970 | -
ARBTpts: arbutin transport via PEP:Pyr PTS | Arbutin [extracellular space] + Phosphoenolpyruvate [cytosol] => Arbutin 6-phosphate [cytosol] + Pyruvate [cytosol] | several | - | unknown genes and BN346_RS01620 and unknown genes | -
ARBabc: L-arabinose transport via ABC system | L-arabinose [extracellular space] + ATP [cytosol] + H2O [cytosol] => ADP [cytosol] + L-arabinose [cytosol] + H+ [cytosol] + phosphate [cytosol] | several | 3.6.3.17 | - | -
ARSENBt2: arsenobetaine transport in via proton symport | Arsenobetaine [extracellular space] + H+ [extracellular space] <=> Arsenobetaine [cytosol] + H+ [cytosol] | several | - | BN346_RS16525 | -
BTNabc: Biotin transport via ABC system | ATP [cytosol] + Biotin [extracellular space] + H2O [cytosol] => ADP [cytosol] + Biotin [cytosol] + H+ [cytosol] + phosphate [cytosol] | several | - | BN346_RS06695 or BN346_RS16190 | -
BUTSO3abc: butanesulfonate transport via ABC system | ATP [cytosol] + butanesulfonate [extracellular space] + H2O [cytosol] => ADP [cytosol] + butanesulfonate [cytosol] + H+ [cytosol] + phosphate [cytosol] | several | - | (BN346_RS18590 or BN346_RS08065) and (BN346_RS18595 or BN346_RS18890) and BN346_RS18600 | -
BUTt2r: Butyrate Transport via Proton Symport, Reversible | Butyrate [extracellular space] + H+ [extracellular space] <=> Butyrate [cytosol] + H+ [cytosol] | several | - | BN346_RS04930 | -
CADVt: Lysine/Cadaverine antiporter | 1,5-Diaminopentane [cytosol] + H+ [extracellular space] + L-lysine [extracellular space] <=> 1,5-Diaminopentane [extracellular space] + H+ [cytosol] + L-lysine [cytosol] | several | - | BN346_RS05330 | -
CAt4i: Calcium transport via proton antiport, irreversible | calcium(2+) [extracellular space] + H+ [cytosol] => calcium(2+) [cytosol] + H+ [extracellular space] | several | - | - | -
CBL1abc: Cob(1)alamin transport via ABC system | ATP [cytosol] + Cob(I)alamin [extracellular space] + H2O [cytosol] => ADP [cytosol] + Cob(I)alamin [cytosol] + H+ [cytosol] + phosphate [cytosol] | several | 3.6.3.33 | (BN346_RS06130 or BN346_RS15585 or BN346_RS07190) and (BN346_RS07180 or BN346_RS02615 or BN346_RS06120 or BN346_RS15595) and unknown gene and (BN346_RS15590 or BN346_RS06125 or BN346_RS07185) | -
CBL2abc: Cob(II)alamin transport via ABC system | ATP [cytosol] + Cob(II)alamin [extracellular space] + H2O [cytosol] => ADP [cytosol] + Cob(II)alamin [cytosol] + H+ [cytosol] + phosphate [cytosol] | several | - | (BN346_RS07185 or BN346_RS06125 or BN346_RS15590) and (BN346_RS07180 or BN346_RS15595 or BN346_RS06120 or BN346_RS02615) and (BN346_RS07190 or BN346_RS15585 or BN346_RS06130) | -
CD2abc1: cadmium transport out via ABC system | ATP [cytosol] + Cadmium [cytosol] + H2O [cytosol] => ADP [cytosol] + Cadmium [extracellular space] + H+ [cytosol] + phosphate [cytosol] | several | 3.6.3.3, 3.6.3.46 | BN346_RS09685 or BN346_RS19535 or BN346_RS11365 | -
CGLYabc: L-cysteinylglycine transport via ABC system | ATP [cytosol] + L-cysteinylglycine [extracellular space] + H2O [cytosol] => ADP [cytosol] + L-cysteinylglycine [cytosol] + H+ [cytosol] + phosphate [cytosol] | several | - | (BN346_RS08000 or BN346_RS09295 or BN346_RS09135 or BN346_RS16950 or BN346_RS07995 or BN346_RS09825) or (BN346_RS08005 or BN346_RS00945 or BN346_RS16940 or BN346_RS14890 or BN346_RS09815) or (BN346_RS16945 or BN346_RS09820) or (BN346_RS17220 or BN346_RS16930 or BN346_RS16965 or BN346_RS09275 or BN346_RS08015 or BN346_RS16955 or BN346_RS16970 or BN346_RS09805 or BN346_RS16960 or BN346_RS14880) | -
CO2t: CO2 Transporter via Diffusion | CO2 [extracellular space] <=> CO2 [cytosol] | several | - | - | -
COBALTt5: cobalt transport in/out via permease (no H+) | Co2+ [cytosol] <=> Co2+ [extracellular space] | several | - | - | -
CRO4t3: chromate transport out via proton antiport | chromate [cytosol] + H+ [extracellular space] <=> chromate [extracellular space] + H+ [cytosol] | several | - | BN346_RS16825 or BN346_RS16820 or BN346_RS18410 | -
CYTDt2r: Cytidine Transport in via Proton Symport, Reversible | Cytidine [extracellular space] + H+ [extracellular space] <=> Cytidine [cytosol] + H+ [cytosol] | several | - | BN346_RS11385 | -
DADNt2r: deoxyadenosine transport in via proton symport reversible | 2-deoxyadenosine [extracellular space] + H+ [extracellular space] <=> 2-deoxyadenosine [cytosol] + H+ [cytosol] | several | - | unknown gene and BN346_RS11385 | -
DALAt2r: D-Alanine Transport via Proton Symport | D-alanine [extracellular space] + H+ [extracellular space] <=> D-alanine [cytosol] + H+ [cytosol] | several | - | BN346_RS15970 | -
DAPabc: M-diaminopimelic acid ABC transport | meso-2,6-Diaminoheptanedioate [extracellular space] + ATP [cytosol] + H2O [cytosol] => meso-2,6-Diaminoheptanedioate [cytosol] + ADP [cytosol] + H+ [cytosol] + phosphate [cytosol] | several | - | - | -
DCYTt2r: deoxycytidine transport in via proton symport reversible | Deoxycytidine [extracellular space] + H+ [extracellular space] <=> Deoxycytidine [cytosol] + H+ [cytosol] | several | - | BN346_RS11385 | -
DGSNt2: deoxyguanosine transport in via proton symport | Deoxyguanosine [extracellular space] + H+ [extracellular space] => Deoxyguanosine [cytosol] + H+ [cytosol] | several | - | BN346_RS11385 | -
DINSt2: deoxyinosine transport in via proton symport | Deoxyinosine [extracellular space] + H+ [extracellular space] => Deoxyinosine [cytosol] + H+ [cytosol] | several | - | BN346_RS11385 | -
DURIt2: deoxyuridine transport in via proton symport | Deoxyuridine [extracellular space] + H+ [extracellular space] => Deoxyuridine [cytosol] + H+ [cytosol] | several | - | BN346_RS11385 | -
ETHAt2: Ethanolamine transport in via proton symport | Ethanolamine [extracellular space] + H+ [extracellular space] => Ethanolamine [cytosol] + H+ [cytosol] | several | - | BN346_RS14580 | -
ETHSO3abc: ethanesulfonate transport via ABC system | ATP [cytosol] + ethanesulfonate [extracellular space] + H2O [cytosol] => ADP [cytosol] + ethanesulfonate [cytosol] + H+ [cytosol] + phosphate [cytosol] | several | - | BN346_RS18600 and (BN346_RS18595 or BN346_RS18890) and (BN346_RS08065 or BN346_RS18590) | -
ETOHt2r: ethanol reversible transport via proton symport | Ethanol [extracellular space] + H+ [extracellular space] <=> Ethanol [cytosol] + H+ [cytosol] | several | - | - | -
FE2abc: iron (II) transport via ABC system | ATP [cytosol] + Fe2+ [extracellular space] + H2O [cytosol] => ADP [cytosol] + Fe2+ [cytosol] + H+ [cytosol] + phosphate [cytosol] | several | - | BN346_RS06435 or BN346_RS18970 or BN346_RS04380 | -
FE3abc: iron (III) transport via ABC system | ATP [cytosol] + Fe3+ [extracellular space] + H2O [cytosol] => ADP [cytosol] + Fe3+ [cytosol] + H+ [cytosol] + phosphate [cytosol] | several | 3.6.3.30 | - | -
FECRMabc: Ferrichrome transport via ABC module | ATP [cytosol] + Ferrichrome [extracellular space] + H2O [cytosol] => ADP [cytosol] + Ferrichrome [cytosol] + H+ [cytosol] + phosphate [cytosol] | several | - | unknown gene and BN346_RS11670 and unknown genes | -
FOLt: Folate Transport via Proton Symport | Folate [extracellular space] + H+ [extracellular space] <=> Folate [cytosol] + H+ [cytosol] | several | - | - | -
FORt2r: formate transport in via proton symport | Formate [extracellular space] + H+ [extracellular space] <=> Formate [cytosol] + H+ [cytosol] | several | - | BN346_RS15265 | -
FRUpts: D-fructose transport via PEP:Pyr PTS | D-Fructose [extracellular space] + Phosphoenolpyruvate [cytosol] => D-Fructose 1-phosphate [cytosol] + Pyruvate [cytosol] | several | - | unknown genes and BN346_RS01620 and unknown genes | -
GALTpts: Galactitol transport via PEP:Pyr PTS | galactitol [extracellular space] + Phosphoenolpyruvate [cytosol] => Galactitol 1-phosphate [cytosol] + Pyruvate [cytosol] | several | - | unknown genes and BN346_RS01620 and unknown gene | -
GAMpts: D-glucosamine transport via PEP:Pyr PTS | D-Glucosamine [extracellular space] + Phosphoenolpyruvate [cytosol] => D-Glucosamine 6-phosphate [cytosol] + Pyruvate [cytosol] | several | - | unknown gene and BN346_RS01620 | -
GLCabc: D-glucose transport via ABC system | ATP [cytosol] + D-glucose [extracellular space] + H2O [cytosol] => ADP [cytosol] + D-glucose [cytosol] + H+ [cytosol] + phosphate [cytosol] | several | 3.6.3.17 | - | -
GLCpts: D-glucose transport via PEP:Pyr PTS | D-glucose [extracellular space] + Phosphoenolpyruvate [cytosol] => D-Glucose 6-phosphate [cytosol] + Pyruvate [cytosol] | several | - | unknown genes and BN346_RS01620 and unknown gene | -
GLUt2r: L-glutamate transport via proton symport, reversible | L-glutamate [extracellular space] + H+ [extracellular space] <=> L-glutamate [cytosol] + H+ [cytosol] | several | - | BN346_RS11725 or BN346_RS09085 | -
GLYASNabc: Glycyl-L-asparagine transport via ABC system | ATP [cytosol] + Glycyl-L-asparagine [extracellular space] + H2O [cytosol] => ADP [cytosol] + Glycyl-L-asparagine [cytosol] + H+ [cytosol] + phosphate [cytosol] | several | - | (BN346_RS09135 or BN346_RS16950 or BN346_RS09825 or BN346_RS07995 or BN346_RS08000 or BN346_RS09295) or (BN346_RS14890 or BN346_RS16940 or BN346_RS00945 or BN346_RS08005 or BN346_RS09815) or (BN346_RS16945 or BN346_RS09820) or (BN346_RS16930 or BN346_RS16965 or BN346_RS17220 or BN346_RS08015 or BN346_RS09275 or BN346_RS16955 or BN346_RS16970 or BN346_RS14880 or BN346_RS16960 or BN346_RS09805) | -
GLYASPabc: Glycyl-L-aspartate transport via ABC system | ATP [cytosol] + Glycyl-L-aspartate [extracellular space] + H2O [cytosol] => ADP [cytosol] + Glycyl-L-aspartate [cytosol] + H+ [cytosol] + phosphate [cytosol] | several | - | (BN346_RS08000 or BN346_RS09295 or BN346_RS09135 or BN346_RS07995 or BN346_RS09825 or BN346_RS16950) or (BN346_RS14890 or BN346_RS16940 or BN346_RS08005 or BN346_RS00945 or BN346_RS09815) or (BN346_RS16945 or BN346_RS09820) or (BN346_RS16930 or BN346_RS16965 or BN346_RS17220 or BN346_RS08015 or BN346_RS09275 or BN346_RS16970 or BN346_RS16955 or BN346_RS14880 or BN346_RS16960 or BN346_RS09805) | -
GLYBt2r: Glycine betaine transport via proton symport, reversible | glycine betaine [extracellular space] + H+ [extracellular space] <=> glycine betaine [cytosol] + H+ [cytosol] | several | - | BN346_RS16525 | -
GLYC3Pabc: sn-Glycerol 3-phosphate transport via ABC system | ATP [cytosol] + Glycerol 3-phosphate [extracellular space] + H2O [cytosol] => ADP [cytosol] + Glycerol 3-phosphate [cytosol] + H+ [cytosol] + phosphate [cytosol] | several | 3.6.3.20 | BN346_RS09240 or BN346_RS09885 | -
GLYCYSabc: Gly-Cys ABC transporter | ATP [cytosol] + Gly-Cys [extracellular space] + H2O [cytosol] => ADP [cytosol] + Gly-Cys [cytosol] + H+ [cytosol] + phosphate [cytosol] | several | - | (BN346_RS09825 or BN346_RS07995 or BN346_RS16950 or BN346_RS09135 or BN346_RS09295 or BN346_RS08000) or (BN346_RS09815 or BN346_RS00945 or BN346_RS08005 or BN346_RS14890 or BN346_RS16940) or (BN346_RS16945 or BN346_RS09820) or (BN346_RS16970 or BN346_RS16955 or BN346_RS14880 or BN346_RS16960 or BN346_RS09805 or BN346_RS16965 or BN346_RS16930 or BN346_RS17220 or BN346_RS08015 or BN346_RS09275) | -
GLYGLNabc: Glycyl-L-glutamine transport via ABC system | ATP [cytosol] + Glycyl-L-glutamine [extracellular space] + H2O [cytosol] => ADP [cytosol] + Glycyl-L-glutamine [cytosol] + H+ [cytosol] + phosphate [cytosol] | several | - | (BN346_RS09295 or BN346_RS08000 or BN346_RS09825 or BN346_RS07995 or BN346_RS16950 or BN346_RS09135) or (BN346_RS14890 or BN346_RS16940 or BN346_RS08005 or BN346_RS00945 or BN346_RS09815) or (BN346_RS09820 or BN346_RS16945) or (BN346_RS16955 or BN346_RS16970 or BN346_RS14880 or BN346_RS16960 or BN346_RS09805 or BN346_RS16930 or BN346_RS16965 or BN346_RS17220 or BN346_RS08015 or BN346_RS09275) | -
GLYGLUabc: Glycyl-L-glutamate transport via ABC system | ATP [cytosol] + Glycyl-L-glutamate [extracellular space] + H2O [cytosol] => ADP [cytosol] + Glycyl-L-glutamate [cytosol] + H+ [cytosol] + phosphate [cytosol] | several | - | (BN346_RS09295 or BN346_RS08000 or BN346_RS07995 or BN346_RS09825 or BN346_RS16950 or BN346_RS09135) or (BN346_RS08005 or BN346_RS00945 or BN346_RS14890 or BN346_RS16940 or BN346_RS09815) or (BN346_RS16945 or BN346_RS09820) or (BN346_RS14880 or BN346_RS16960 or BN346_RS09805 or BN346_RS16955 or BN346_RS16970 or BN346_RS08015 or BN346_RS09275 or BN346_RS16930 or BN346_RS16965 or BN346_RS17220) | -
GLYLEUPEPT1tc: Transport of Glycylleucine by the Apical Pept1 Amino Acid Transporters | Glycylleucine [extracellular space] + H+ [extracellular space] => Glycylleucine [cytosol] + H+ [cytosol] | several | - | (BN346_RS09135 or BN346_RS16950 or BN346_RS09825 or BN346_RS07995 or BN346_RS08000 or BN346_RS09295) or (BN346_RS08005 or BN346_RS00945 or BN346_RS14890 or BN346_RS16940 or BN346_RS09815) or (BN346_RS16945 or BN346_RS09820) or (BN346_RS16955 or BN346_RS16970 or BN346_RS14880 or BN346_RS16960 or BN346_RS09805 or BN346_RS16965 or BN346_RS16930 or BN346_RS17220 or BN346_RS08015 or BN346_RS09275) | -
GLYMETabc: Glycyl-L-methionine transport via ABC system | ATP [cytosol] + Glycyl-L-methionine [extracellular space] + H2O [cytosol] => ADP [cytosol] + Glycyl-L-methionine [cytosol] + H+ [cytosol] + phosphate [cytosol] | several | - | (BN346_RS08000 or BN346_RS09295 or BN346_RS09135 or BN346_RS16950 or BN346_RS07995 or BN346_RS09825) or (BN346_RS09815 or BN346_RS08005 or BN346_RS00945 or BN346_RS16940 or BN346_RS14890) or (BN346_RS09820 or BN346_RS16945) or (BN346_RS16970 or BN346_RS16955 or BN346_RS09805 or BN346_RS14880 or BN346_RS16960 or BN346_RS17220 or BN346_RS16965 or BN346_RS16930 or BN346_RS09275 or BN346_RS08015) | -
GLYPHEabc: Glycyl-L-phenylalanine transport via ABC system | ATP [cytosol] + Glycylphenylalanine [extracellular space] + H2O [cytosol] => ADP [cytosol] + Glycylphenylalanine [cytosol] + H+ [cytosol] + phosphate [cytosol] | several | - | (BN346_RS16950 or BN346_RS07995 or BN346_RS09825 or BN346_RS09135 or BN346_RS09295 or BN346_RS08000) or (BN346_RS00945 or BN346_RS08005 or BN346_RS14890 or BN346_RS16940 or BN346_RS09815) or (BN346_RS16945 or BN346_RS09820) or (BN346_RS16960 or BN346_RS14880 or BN346_RS09805 or BN346_RS16970 or BN346_RS16955 or BN346_RS08015 or BN346_RS09275 or BN346_RS16965 or BN346_RS16930 or BN346_RS17220) | -
GLYPROabc: Glycyl-L-proline transport via ABC system | ATP [cytosol] + Glycylproline [extracellular space] + H2O [cytosol] => ADP [cytosol] + Glycylproline [cytosol] + H+ [cytosol] + phosphate [cytosol] | several | - | (BN346_RS16950 or BN346_RS09825 or BN346_RS07995 or BN346_RS09135 or BN346_RS09295 or BN346_RS08000) or (BN346_RS00945 or BN346_RS08005 or BN346_RS16940 or BN346_RS14890 or BN346_RS09815) or (BN346_RS09820 or BN346_RS16945) or (BN346_RS08015 or BN346_RS09275 or BN346_RS16930 or BN346_RS16965 or BN346_RS17220 or BN346_RS16960 or BN346_RS14880 or BN346_RS09805 or BN346_RS16970 or BN346_RS16955) | -
GLYTYRabc: Glycyl-L-tyrosine transport via ABC system | ATP [cytosol] + Glycyl-L-tyrosine [extracellular space] + H2O [cytosol] => ADP [cytosol] + Glycyl-L-tyrosine [cytosol] + H+ [cytosol] + phosphate [cytosol] | several | - | (BN346_RS09135 or BN346_RS16950 or BN346_RS09825 or BN346_RS07995 or BN346_RS08000 or BN346_RS09295) or (BN346_RS09815 or BN346_RS14890 or BN346_RS16940 or BN346_RS08005 or BN346_RS00945) or (BN346_RS16945 or BN346_RS09820) or (BN346_RS17220 or BN346_RS16965 or BN346_RS16930 or BN346_RS09275 or BN346_RS08015 or BN346_RS16970 or BN346_RS16955 or BN346_RS09805 or BN346_RS14880 or BN346_RS16960) | -
GLYt4r: glycine reversible transport via sodium symport | Glycine [extracellular space] + Sodium [extracellular space] <=> Glycine [cytosol] + Sodium [cytosol] | several | - | BN346_RS20070 | -
H2Ot: H2O Transport via Diffusion | H2O [extracellular space] <=> H2O [cytosol] | several | - | - | -
HEMEti: Heme transport via ABC system | ATP [cytosol] + H2O [cytosol] + Protoheme [extracellular space] => ADP [cytosol] + H+ [cytosol] + Protoheme [cytosol] + phosphate [cytosol] | several | 3.6.3.41 | - | -
HEXSabc: hexanesulfonate transport via ABC system | ATP [cytosol] + H2O [cytosol] + hexanesulfonate [extracellular space] => ADP [cytosol] + H+ [cytosol] + hexanesulfonate [cytosol] + phosphate [cytosol] | several | - | (BN346_RS18595 or BN346_RS18890) and (BN346_RS08065 or BN346_RS18590) and BN346_RS18600 | -
HG2abc: Mercury (Hg+2) ABC transporter | ATP [cytosol] + H2O [cytosol] + Hg2+ [cytosol] => ADP [cytosol] + H+ [cytosol] + Hg2+ [extracellular space] + phosphate [cytosol] | several | - | BN346_RS19535 or BN346_RS09685 or BN346_RS11365 | -
HISt2r: L-histidine reversible transport via proton symport | H+ [extracellular space] + L-histidine [extracellular space] <=> H+ [cytosol] + L-histidine [cytosol] | several | - | - | -
HYXNti: Hypoxanthine transport irreversible | Hypoxanthine [extracellular space] => Hypoxanthine [cytosol] | several | - | BN346_RS11865 or BN346_RS19265 | -
ILEt2r: L-isoleucine reversible transport via proton symport | H+ [extracellular space] + L-isoleucine [extracellular space] <=> H+ [cytosol] + L-isoleucine [cytosol] | several | - | BN346_RS07845 | -
INSt2: Inosine Transport in via Proton Symport, Reversible | H+ [extracellular space] + Inosine [extracellular space] <=> H+ [cytosol] + Inosine [cytosol] | several | - | BN346_RS11385 | -
ISETACabc: isethionate transport via ABC system | ATP [cytosol] + H2O [cytosol] + Isethionic acid [extracellular space] => ADP [cytosol] + H+ [cytosol] + Isethionic acid [cytosol] + phosphate [cytosol] | several | - | BN346_RS18600 and (BN346_RS18590 or BN346_RS08065) and (BN346_RS18595 or BN346_RS18890) | -
LCYSTabc: L-cysteate transport via ABC system | L-cysteate(1-) [extracellular space] + ATP [cytosol] + H2O [cytosol] => L-cysteate(1-) [cytosol] + ADP [cytosol] + H+ [cytosol] + phosphate [cytosol] | several | - | BN346_RS18600 and (BN346_RS18595 or BN346_RS18890) and (BN346_RS08065 or BN346_RS18590) | -
LEUt2r: L-leucine reversible transport via proton symport | H+ [extracellular space] + L-leucine [extracellular space] <=> H+ [cytosol] + L-leucine [cytosol] | several | - | BN346_RS07845 | -
LYSabc: L-lysine transport via ABC system | ATP [cytosol] + H2O [cytosol] + L-lysine [extracellular space] => ADP [cytosol] + H+ [cytosol] + L-lysine [cytosol] + phosphate [cytosol] | several | 3.6.3.21 | - | -
MALTpts: maltose transport via PEP:Pyr PTS | Maltose [extracellular space] + Phosphoenolpyruvate [cytosol] => Maltose 6-phosphate [cytosol] + Pyruvate [cytosol] | several | - | unknown genes and BN346_RS01620 and unknown gene | -
MANpts: D-mannose transport via PEP:Pyr PTS | D-Mannose [extracellular space] + Phosphoenolpyruvate [cytosol] => D-Mannose 6-phosphate [cytosol] + Pyruvate [cytosol] | several | - | BN346_RS01620 and unknown genes | -
METALAabc: L-methionyl-L-alanine transport via ABC system | ATP [cytosol] + H2O [cytosol] + L-methionyl-L-alanine [extracellular space] => ADP [cytosol] + H+ [cytosol] + L-methionyl-L-alanine [cytosol] + phosphate [cytosol] | several | - | (BN346_RS08000 or BN346_RS09295 or BN346_RS09135 or BN346_RS16950 or BN346_RS07995 or BN346_RS09825) or (BN346_RS09815 or BN346_RS16940 or BN346_RS14890 or BN346_RS08005 or BN346_RS00945) or (BN346_RS16945 or BN346_RS09820) or (BN346_RS16955 or BN346_RS16970 or BN346_RS09805 or BN346_RS16960 or BN346_RS14880 or BN346_RS17220 or BN346_RS16965 or BN346_RS16930 or BN346_RS09275 or BN346_RS08015) | -
METDabc: D-methionine transport via ABC system | ATP [cytosol] + H2O [cytosol] + D-Methionine [extracellular space] => ADP [cytosol] + H+ [cytosol] + D-Methionine [cytosol] + phosphate [cytosol] | several | - | BN346_RS05465 and BN346_RS05460 and unknown gene | -
METSOX1abc: L-methionine S-oxide transport via ABC system | ATP [cytosol] + H2O [cytosol] + L-Methionine Sulfoxide [extracellular space] => ADP [cytosol] + H+ [cytosol] + L-Methionine Sulfoxide [cytosol] + phosphate [cytosol] | several | - | BN346_RS05460 and unknown gene and BN346_RS05465 | -
METSOX2abc: L-methionine R-oxide transport via ABC system | ATP [cytosol] + H2O [cytosol] + L-methionine-R-sulfoxide [extracellular space] => ADP [cytosol] + H+ [cytosol] + L-methionine-R-sulfoxide [cytosol] + phosphate [cytosol] | several | - | BN346_RS05465 and BN346_RS05460 and unknown gene | -
METabc: L-methionine transport via ABC system | ATP [cytosol] + H2O [cytosol] + L-methionine [extracellular space] => ADP [cytosol] + H+ [cytosol] + L-methionine [cytosol] + phosphate [cytosol] | several | - | BN346_RS05465 and unknown gene and BN346_RS05460 | -
MG2abc: magnesium transport via ABC system | ATP [cytosol] + H2O [cytosol] + magnesium [extracellular space] => ADP [cytosol] + H+ [cytosol] + magnesium [cytosol] + phosphate [cytosol] | several | 3.6.3.2 | - | -
MK7te: Menaquinone secretion (menaquinone 7) | Menaquinone 7 [extracellular space] => Menaquinone 7 [cytosol] | several | - | - | -
MNLpts: mannitol transport via PEP:Pyr PTS | D-Mannitol [extracellular space] + Phosphoenolpyruvate [cytosol] => D-Mannitol 1-phosphate [cytosol] + Pyruvate [cytosol] | several | - | unknown genes and BN346_RS01620 | -
MNt2: manganese transport in via proton symport | H+ [extracellular space] + Mn2+ [extracellular space] => H+ [cytosol] + Mn2+ [cytosol] | several | - | - | -
MOPSabc: MOPS transport via ABC system | ATP [cytosol] + H2O [cytosol] + 3-(n-Morpholino)Propanesulfonic Acid [extracellular space] => ADP [cytosol] + H+ [cytosol] + 3-(n-Morpholino)Propanesulfonic Acid [cytosol] + phosphate [cytosol] | several | - | (BN346_RS08065 or BN346_RS18590) and (BN346_RS18890 or BN346_RS18595) and BN346_RS18600 | -
MSO3abc: methanesulfonate transport via ABC system (periplasm) | ATP [cytosol] + H2O [cytosol] + methanesulfonate [extracellular space] => ADP [cytosol] + H+ [cytosol] + methanesulfonate [cytosol] + phosphate [cytosol] | several | - | (BN346_RS18595 or BN346_RS18890) and (BN346_RS08065 or BN346_RS18590) and BN346_RS18600 | -
NAt3_1: Sodium Proton Antiporter (H:Na Is 1:1) | H+ [extracellular space] + Sodium [cytosol] <=> H+ [cytosol] + Sodium [extracellular space] | several | - | unknown gene and (BN346_RS17735 or BN346_RS06325 or BN346_RS06030) | -
NH4tb: Transport of Ammonium ion | Ammonium [extracellular space] <=> Ammonium [cytosol] | several | 3.2.1.18 | - | -
NO3abc: nitrate transport via ABC system | ATP [cytosol] + H2O [cytosol] + Nitrate [extracellular space] => ADP [cytosol] + H+ [cytosol] + Nitrate [cytosol] + phosphate [cytosol] | several | - | BN346_RS18900 | -
O2t5i: O2 transport in via diffusion | O2 [extracellular space] => O2 [cytosol] | several | - | - | -
PBt: Lead (Pb+2) ABC transporter | ATP [cytosol] + H2O [cytosol] + Lead [cytosol] => ADP [cytosol] + H+ [cytosol] + Lead [extracellular space] + phosphate [cytosol] | several | - | BN346_RS19535 or BN346_RS09685 or BN346_RS11365 | -
PHEt2r: L-phenylalanine reversible transport via proton symport | H+ [extracellular space] + L-phenylalanine [extracellular space] <=> H+ [cytosol] + L-phenylalanine [cytosol] | several | - | - | -
PIabc: phosphate transport via ABC system | ATP [cytosol] + H2O [cytosol] + phosphate [extracellular space] => ADP [cytosol] + H+ [cytosol] + 2 phosphate [cytosol] | several | 3.6.3.27 | (BN346_RS11860 or BN346_RS00920) and BN346_RS00935 and BN346_RS00925 and BN346_RS00930 | -
PIt7ir | 3 Sodium [extracellular space] + phosphate [extracellular space] => 3 Sodium [cytosol] + phosphate [cytosol] | several | - | BN346_RS02255 or BN346_RS03580 or BN346_RS07475 | -
PTRCORNt7: putrescine/ornithine antiporter | Ornithine [cytosol] + Putrescine [extracellular space] <=> Ornithine [extracellular space] + Putrescine [cytosol] | several | - | BN346_RS09905 | -
r1667: Y+Lat2 Utilized Transport | L-arginine [extracellular space] + Ornithine [cytosol] <=> L-arginine [cytosol] + Ornithine [extracellular space] | several | - | BN346_RS15735 or BN346_RS13060 or BN346_RS05280 or BN346_RS05285 | -
PTRCabc: Putrescine-ABC transport | ATP [cytosol] + H2O [cytosol] + Putrescine [extracellular space] => ADP [cytosol] + H+ [cytosol] + phosphate [cytosol] + Putrescine [cytosol] | several | 3.6.3.31 | unknown gene and BN346_RS07600 and BN346_RS07595 and unknown genes and (BN346_RS08880 or BN346_RS09255 or BN346_RS07590) and unknown gene | -
PTRCt2: putrescine transport in via proton symport | H+ [extracellular space] + Putrescine [extracellular space] => H+ [cytosol] + Putrescine [cytosol] | several | - | BN346_RS09905 | -
RIBFLVt2r: riboflavin transport in via proton symport reversible | H+ [extracellular space] + Riboflavin [extracellular space] <=> H+ [cytosol] + Riboflavin [cytosol] | several | - | BN346_RS15105 | -
SALCpts: salicin transport via PEP:Pyr PTS | Phosphoenolpyruvate [cytosol] + Salicin [extracellular space] => Pyruvate [cytosol] + Salicin 6-phosphate [cytosol] | several | - | unknown genes and BN346_RS01620 and unknown genes | -
SBTpts: D sorbitol transport via PEPPyr PTS | Phosphoenolpyruvate [cytosol] + D-glucitol [extracellular space] => Pyruvate [cytosol] + D-Sorbitol 6-phosphate [cytosol] | several | - | unknown gene and BN346_RS01620 and unknown genes | -
SERt2r: L-serine reversible transport via proton symport | H+ [extracellular space] + L-serine [extracellular space] <=> H+ [cytosol] + L-serine [cytosol] | several | - | - | -
SHEMEabc: Siroheme transport via ABC system | ATP [cytosol] + H2O [cytosol] + Siroheme [extracellular space] => ADP [cytosol] + H+ [cytosol] + phosphate [cytosol] + Siroheme [cytosol] | several | - | - | -
SO4t2: sulfate transport in via proton symport | H+ [extracellular space] + sulfate [extracellular space] <=> H+ [cytosol] + sulfate [cytosol] | several | - | BN346_RS08155 | -
SPMDabc: spermidine transport via ABC system | ATP [cytosol] + H2O [cytosol] + Spermidine [extracellular space] => ADP [cytosol] + H+ [cytosol] + phosphate [cytosol] + Spermidine [cytosol] | several | 3.6.3.31 | unknown gene and BN346_RS07600 and BN346_RS07595 and unknown genes and (BN346_RS09255 or BN346_RS07590 or BN346_RS08880) | -
SUCCt2r: succinate transport via proton symport | H+ [extracellular space] + Succinate [extracellular space] <=> H+ [cytosol] + Succinate [cytosol] | several | - | - | -
SUCpts: sucrose transport via PEP:Pyr PTS | Phosphoenolpyruvate [cytosol] + Sucrose [extracellular space] => Pyruvate [cytosol] + Sucrose 6-phosphate [cytosol] | several | 2.7.1.69 | BN346_RS01620 and unknown genes | -
SULFACabc: sulfoacetate transport via ABC system | ATP [cytosol] + H2O [cytosol] + sulfoacetate [extracellular space] => ADP [cytosol] + H+ [cytosol] + phosphate [cytosol] + sulfoacetate [cytosol] | several | - | (BN346_RS08065 or BN346_RS18590) and (BN346_RS18595 or BN346_RS18890) and BN346_RS18600 | -
TAURabc: taurine transport via ABC system | ATP [cytosol] + H2O [cytosol] + Taurine [extracellular space] => ADP [cytosol] + H+ [cytosol] + phosphate [cytosol] + Taurine [cytosol] | several | 3.6.3.36 | (BN346_RS18600 and (BN346_RS18890 or BN346_RS18595) and (BN346_RS08065 or BN346_RS18590)) or BN346_RS18900 | -
THMDt2r: Thymidine Transport in via Proton Symport Reversible | H+ [extracellular space] + Thymidine [extracellular space] <=> H+ [cytosol] + Thymidine [cytosol] | several | - | BN346_RS11385 | -
THMabc: thiamine transport via ABC system | ATP [cytosol] + H2O [cytosol] + Thiamin [extracellular space] => ADP [cytosol] + H+ [cytosol] + phosphate [cytosol] + Thiamin [cytosol] | several | - | - | -
TREpts: trehalose transport via PEP:Pyr PTS | Phosphoenolpyruvate [cytosol] + Trehalose [extracellular space] => Pyruvate [cytosol] + alpha,alpha-Trehalose 6-phosphate [cytosol] | several | 2.7.1.69 | unknown genes and BN346_RS01620 and unknown gene | -
TRPt2r: L-tryptophan reversible transport via proton symport | H+ [extracellular space] + L-tryptophan [extracellular space] <=> H+ [cytosol] + L-tryptophan [cytosol] | several | - | - | -
TYRt2r: L-tyrosine reversible transport via proton symport | H+ [extracellular space] + L-tyrosine [extracellular space] <=> H+ [cytosol] + L-tyrosine [cytosol] | several | - | - | -
URAt2: uracil transport in via proton symport | H+ [extracellular space] + uracil [extracellular space] => H+ [cytosol] + uracil [cytosol] | several | - | BN346_RS05275 | -
URIt2r: Uridine Transport in via Proton Symport Reversible | H+ [extracellular space] + Uridine [extracellular space] <=> H+ [cytosol] + Uridine [cytosol] | several | - | BN346_RS11385 | -
VALt2r: L-valine reversible transport via proton symport | H+ [extracellular space] + L-valine [extracellular space] <=> H+ [cytosol] + L-valine [cytosol] | several | - | BN346_RS07845 | -
ZNabc: zinc transport via ABC system | ATP [cytosol] + H2O [cytosol] + Zinc [extracellular space] => ADP [cytosol] + H+ [cytosol] + phosphate [cytosol] + Zinc [cytosol] | several | 3.6.3.5 | BN346_RS14750 and BN346_RS18245 and BN346_RS14745 | -
r1144: Major Facilitator (Mfs) Tcdb:2.A.18.6.3 | L-glutamate [extracellular space] + Sodium [extracellular space] => L-glutamate [cytosol] + Sodium [cytosol] | several | - | BN346_RS11725 or BN346_RS00885 or BN346_RS09085 | -
r2137: Major Facilitator(MFS) TCDB:2.A.1.14.6 | Chloride [extracellular space] <=> Chloride [cytosol] | several | - | BN346_RS05485 or BN346_RS04630 | -
Cuabc: Copper transport via ABC system | ATP [cytosol] + Cu2+ [extracellular space] + H2O [cytosol] => ADP [cytosol] + Cu2+ [cytosol] + H+ [cytosol] + phosphate [cytosol] | several | 3.6.3.4 | BN346_RS19535 or BN346_RS09685 or BN346_RS11365 | -
Cut1: Copper export via ATPase | ATP [cytosol] + Cu2+ [cytosol] + H2O [cytosol] => ADP [cytosol] + Cu2+ [extracellular space] + H+ [cytosol] + phosphate [cytosol] | several | 3.6.3, 3.6.3.4 | BN346_RS11365 or BN346_RS19535 or BN346_RS09685 | -
HKt: H+/K+ Gastric/Non-Gastric P-ATPase And ABC ATPase | ATP [cytosol] + H2O [cytosol] + potassium [extracellular space] => ADP [cytosol] + H+ [extracellular space] + potassium [cytosol] + phosphate [cytosol] | several | 3.6.3.10, 3.6.3.12 | BN346_RS15200 or BN346_RS15195 or BN346_RS15205 | -
Kt1r: potassium transport via uniport reversible (facilitated diffusion) | potassium [extracellular space] <=> potassium [cytosol] | several | - | - | -
Kt3: potassium proton antiporter irreversible | H+ [extracellular space] + potassium [cytosol] => H+ [cytosol] + potassium [extracellular space] | several | - | BN346_RS17040 or BN346_RS17045 | -